Organism: Podospora anserina S mat+. Proteins placed by automatic annotation (unreviewed entries).

Sub-pathway: L-homocysteine from S-adenosyl-L-homocysteine
Step 1 of 1: adenosylhomocysteinase (EC 3.13.2.1). Genes: B2ACR6
  S-adenosyl-L-homocysteine + H2O = L-homocysteine + adenosine [RHEA:21708]

Pathway: L-homocysteine biosynthesis (amino-acid biosynthesis) in Podospora anserina S mat+.
